L-valine biosynthesis in Amycolatopsis antarctica

Class: Amino-acid biosynthesis. Proteins placed by automatic annotation (unreviewed entries).

Sub-pathway: L-valine from pyruvate
Step 1 of 4: acetolactate synthase (EC 2.2.1.6). Genes: CFN78_07140 (A0A263D7R7), CFN78_07135 (A0A263D926)
  2 pyruvate + H(+) = (2S)-2-acetolactate + CO2 [RHEA:25249]
Step 2 of 4: ketol-acid reductoisomerase (NADP(+)) (EC 1.1.1.86); ketol-acid reductoisomerase [NAD(P)(+)] (EC 1.1.1.383). Genes: ilvC (CFN78_07145, A0A263D7A1)
  (2R)-2,3-dihydroxy-3-methylbutanoate + NADP(+) = (2S)-2-acetolactate + NADPH + H(+) [RHEA:22068]
  (2R,3R)-2,3-dihydroxy-3-methylpentanoate + NADP(+) = (S)-2-ethyl-2-hydroxy-3-oxobutanoate + NADPH + H(+) [RHEA:13493]
Step 3 of 4: dihydroxy-acid dehydratase (EC 4.2.1.9). Genes: ilvD (CFN78_17070, A0A263D172), ilvD (CFN78_07125, A0A263D9J5)
  (2R,3R)-2,3-dihydroxy-3-methylpentanoate = (S)-3-methyl-2-oxopentanoate + H2O [RHEA:27694]
  (2R)-2,3-dihydroxy-3-methylbutanoate = 3-methyl-2-oxobutanoate + H2O [RHEA:24809]
Step 4 of 4: branched-chain-amino-acid transaminase (EC 2.6.1.42). Genes: CFN78_27520 (A0A263CX76)
  L-valine + 2-oxoglutarate = 3-methyl-2-oxobutanoate + L-glutamate [RHEA:24813]
  L-isoleucine + 2-oxoglutarate = (S)-3-methyl-2-oxopentanoate + L-glutamate [RHEA:24801]
  L-leucine + 2-oxoglutarate = 4-methyl-2-oxopentanoate + L-glutamate [RHEA:18321]
